EMBL GEMs Nodosilinea nodulosa PCC 7104: Cell Envelope Biosynthesis
Organism: Nodosilinea nodulosa PCC 7104
93 reactions and 32 genes.
The model file names no subsystems; reactions are grouped by the subsystem or pathway that their identifiers have in BiGG, VMH, KEGG or MetaCyc, so a group may be only a fragment of its pathway.

reaction | equation | compartment | EC | gene rule | PMID
3-oxoacyl-[acyl-carrier-protein] reductase (n-C4:0) | Acetoacetyl-ACP + H+ + Nicotinamide adenine dinucleotide phosphate - reduced ⇌ (3R)-3-Hydroxyacyl-[acyl-carrier protein] + Nicotinamide adenine dinucleotide phosphate | cytosol | 1.1.1.100 | WP_017298760.1 or WP_017299985.1 or WP_017301352.1 or WP_017301696.1 or WP_017301976.1 | -
3-hydroxyacyl-[acyl-carrier-protein] dehydratase (n-C4:0) | (3R)-3-Hydroxyacyl-[acyl-carrier protein] → But-2-enoyl-[acyl-carrier protein] + H2O | cytosol | 4.2.1.58 | WP_017300340.1 | -
Enoyl-[acyl-carrier-protein] reductase (NADPH) (n-C4:0) | But-2-enoyl-[acyl-carrier protein] + H+ + Nicotinamide adenine dinucleotide phosphate - reduced → Butyryl-ACP (n-C4:0ACP) + Nicotinamide adenine dinucleotide phosphate | cytosol | 2.3.1.86 | WP_017300760.1 | -
3-oxoacyl-[acyl-carrier-protein] synthase (n-C6:0) | Butyryl-ACP (n-C4:0ACP) + H+ + Malonyl-[acyl-carrier protein] → 3-Oxohexanoyl-[acyl-carrier protein] + Acyl carrier protein + CO2 | cytosol | 2.3.1.86 | WP_017297467.1 or WP_017297741.1 or WP_071527187.1 | -
3-oxoacyl-[acyl-carrier-protein] reductase (n-C6:0) | 3-Oxohexanoyl-[acyl-carrier protein] + H+ + Nicotinamide adenine dinucleotide phosphate - reduced ⇌ (R)-3-Hydroxyhexanoyl-[acyl-carrier protein] + Nicotinamide adenine dinucleotide phosphate | cytosol | 2.3.1.86 | WP_017298760.1 or WP_017299985.1 or WP_017301352.1 or WP_017301696.1 or WP_017301976.1 | -
3-hydroxyacyl-[acyl-carrier-protein] dehydratase (n-C6:0) | (R)-3-Hydroxyhexanoyl-[acyl-carrier protein] → H2O + Trans-Hex-2-enoyl-[acyl-carrier protein] | cytosol | 4.2.1.59 | WP_017300340.1 | -
Enoyl-[acyl-carrier-protein] reductase (NADPH) (n-C6:0) | H+ + Nicotinamide adenine dinucleotide phosphate - reduced + Trans-Hex-2-enoyl-[acyl-carrier protein] → Hexanoyl-ACP (n-C6:0ACP) + Nicotinamide adenine dinucleotide phosphate | cytosol | 2.3.1.86 | WP_017300760.1 | -
3-oxoacyl-[acyl-carrier-protein] synthase (n-C8:0) | H+ + Hexanoyl-ACP (n-C6:0ACP) + Malonyl-[acyl-carrier protein] → 3-Oxooctanoyl-[acyl-carrier protein] + Acyl carrier protein + CO2 | cytosol | 2.3.1.86 | WP_017297467.1 or WP_017297741.1 or WP_071527187.1 | -
3-oxoacyl-[acyl-carrier-protein] reductase (n-C8:0) | 3-Oxooctanoyl-[acyl-carrier protein] + H+ + Nicotinamide adenine dinucleotide phosphate - reduced ⇌ (R)-3-Hydroxyoctanoyl-[acyl-carrier protein] + Nicotinamide adenine dinucleotide phosphate | cytosol | 2.3.1.86 | WP_017298760.1 or WP_017299985.1 or WP_017301352.1 or WP_017301696.1 or WP_017301976.1 | -
3-hydroxyacyl-[acyl-carrier-protein] dehydratase (n-C8:0) | (R)-3-Hydroxyoctanoyl-[acyl-carrier protein] → H2O + Trans-Oct-2-enoyl-[acyl-carrier protein] | cytosol | 4.2.1.59 | WP_017300340.1 | -
Enoyl-[acyl-carrier-protein] reductase (NADPH) (n-C8:0) | H+ + Nicotinamide adenine dinucleotide phosphate - reduced + Trans-Oct-2-enoyl-[acyl-carrier protein] → Nicotinamide adenine dinucleotide phosphate + Octanoyl-ACP (n-C8:0ACP) | cytosol | 2.3.1.86 | WP_017300760.1 | -
3-oxoacyl-[acyl-carrier-protein] synthase (n-C10:0) | H+ + Malonyl-[acyl-carrier protein] + Octanoyl-ACP (n-C8:0ACP) → 3-Oxodecanoyl-[acyl-carrier protein] + Acyl carrier protein + CO2 | cytosol | 2.3.1.86 | WP_017297467.1 or WP_017297741.1 or WP_071527187.1 | -
3-oxoacyl-[acyl-carrier-protein] reductase (n-C10:0) | 3-Oxodecanoyl-[acyl-carrier protein] + H+ + Nicotinamide adenine dinucleotide phosphate - reduced ⇌ (R)-3-Hydroxydecanoyl-[acyl-carrier protein] + Nicotinamide adenine dinucleotide phosphate | cytosol | 2.3.1.86 | WP_017298760.1 or WP_017299985.1 or WP_017301352.1 or WP_017301696.1 or WP_017301976.1 | -
3-hydroxyacyl-[acyl-carrier-protein] dehydratase (n-C10:0) | (R)-3-Hydroxydecanoyl-[acyl-carrier protein] → H2O + Trans-Dec-2-enoyl-[acyl-carrier protein] | cytosol | 4.2.1.59 | WP_017300340.1 | -
Enoyl-[acyl-carrier-protein] reductase (NADPH) (n-C10:0) | H+ + Nicotinamide adenine dinucleotide phosphate - reduced + Trans-Dec-2-enoyl-[acyl-carrier protein] → Decanoyl-ACP (n-C10:0ACP) + Nicotinamide adenine dinucleotide phosphate | cytosol | 2.3.1.86 | WP_017300760.1 | -
3-oxoacyl-[acyl-carrier-protein] synthase (n-C12:0) | Decanoyl-ACP (n-C10:0ACP) + H+ + Malonyl-[acyl-carrier protein] → 3-Oxododecanoyl-[acyl-carrier protein] + Acyl carrier protein + CO2 | cytosol | 2.3.1.86 | WP_017297467.1 or WP_017297741.1 or WP_071527187.1 | -
3-oxoacyl-[acyl-carrier-protein] reductase (n-C12:0) | 3-Oxododecanoyl-[acyl-carrier protein] + H+ + Nicotinamide adenine dinucleotide phosphate - reduced ⇌ (R)-3-Hydroxydodecanoyl-[acyl-carrier protein] + Nicotinamide adenine dinucleotide phosphate | cytosol | 2.3.1.86 | WP_017298760.1 or WP_017299985.1 or WP_017301352.1 or WP_017301696.1 or WP_017301976.1 | -
3-hydroxyacyl-[acyl-carrier-protein] dehydratase (n-C12:0) | (R)-3-Hydroxydodecanoyl-[acyl-carrier protein] → H2O + Trans-Dodec-2-enoyl-[acyl-carrier protein] | cytosol | 4.2.1.59 | WP_017300340.1 | -
Enoyl-[acyl-carrier-protein] reductase (NADPH) (n-C12:0) | H+ + Nicotinamide adenine dinucleotide phosphate - reduced + Trans-Dodec-2-enoyl-[acyl-carrier protein] → Dodecanoyl-ACP (n-C12:0ACP) + Nicotinamide adenine dinucleotide phosphate | cytosol | 2.3.1.86 | WP_017300760.1 | -
3-oxoacyl-[acyl-carrier-protein] synthase (n-C14:0) | Dodecanoyl-ACP (n-C12:0ACP) + H+ + Malonyl-[acyl-carrier protein] → 3-Oxotetradecanoyl-[acyl-carrier protein] + Acyl carrier protein + CO2 | cytosol | 2.3.1.86 | WP_017297467.1 or WP_017297741.1 or WP_071527187.1 | -
3-oxoacyl-[acyl-carrier-protein] reductase (n-C14:0) | 3-Oxotetradecanoyl-[acyl-carrier protein] + H+ + Nicotinamide adenine dinucleotide phosphate - reduced ⇌ (R)-3-Hydroxytetradecanoyl-[acyl-carrier protein] + Nicotinamide adenine dinucleotide phosphate | cytosol | 2.3.1.86 | WP_017298760.1 or WP_017299985.1 or WP_017301352.1 or WP_017301696.1 or WP_017301976.1 | -
3-hydroxyacyl-[acyl-carrier-protein] dehydratase (n-C14:0) | (R)-3-Hydroxytetradecanoyl-[acyl-carrier protein] → H2O + Trans-Tetradec-2-enoyl-[acyl-carrier protein] | cytosol | 4.2.1.59 | WP_017300340.1 | -
Enoyl-[acyl-carrier-protein] reductase (NADPH) (n-C14:0) | H+ + Nicotinamide adenine dinucleotide phosphate - reduced + Trans-Tetradec-2-enoyl-[acyl-carrier protein] → Myristoyl-ACP (n-C14:0ACP) + Nicotinamide adenine dinucleotide phosphate | cytosol | 2.3.1.86 | WP_017300760.1 | -
3-oxoacyl-[acyl-carrier-protein] synthase (n-C16:0) | H+ + Malonyl-[acyl-carrier protein] + Myristoyl-ACP (n-C14:0ACP) → 3-Oxohexadecanoyl-[acyl-carrier protein] + Acyl carrier protein + CO2 | cytosol | 2.3.1.86 | WP_017297467.1 or WP_017297741.1 or WP_071527187.1 | -
3-oxoacyl-[acyl-carrier-protein] reductase (n-C16:0) | 3-Oxohexadecanoyl-[acyl-carrier protein] + H+ + Nicotinamide adenine dinucleotide phosphate - reduced ⇌ R-3-hydroxypalmitoyl-[acyl-carrier protein] + Nicotinamide adenine dinucleotide phosphate | cytosol | 2.3.1.86 | WP_017298760.1 or WP_017299985.1 or WP_017301352.1 or WP_017301696.1 or WP_017301976.1 | -
3-hydroxyacyl-[acyl-carrier-protein] dehydratase (n-C16:0) | R-3-hydroxypalmitoyl-[acyl-carrier protein] → H2O + Trans-Hexadec-2-enoyl-[acyl-carrier protein] | cytosol | 4.2.1.59 | WP_017300340.1 | -
Enoyl-[acyl-carrier-protein] reductase (NADPH) (n-C16:0) | H+ + Nicotinamide adenine dinucleotide phosphate - reduced + Trans-Hexadec-2-enoyl-[acyl-carrier protein] → Nicotinamide adenine dinucleotide phosphate + Palmitoyl-ACP (n-C16:0ACP) | cytosol | 1.3.1.10 | WP_017300760.1 | -
3-oxoacyl-[acyl-carrier-protein] synthase (n-C18:0) | H+ + Malonyl-[acyl-carrier protein] + Palmitoyl-ACP (n-C16:0ACP) → 3-Oxooctadecanoyl-[acyl-carrier protein] + Acyl carrier protein + CO2 | cytosol | 2.3.1.41 | WP_017297467.1 or WP_017297741.1 or WP_071527187.1 | -
3-oxoacyl-[acyl-carrier-protein] reductase (n-C18:0) | 3-Oxooctadecanoyl-[acyl-carrier protein] + H+ + Nicotinamide adenine dinucleotide phosphate - reduced ⇌ (R)-3-Hydroxyoctadecanoyl-[acyl-carrier protein] + Nicotinamide adenine dinucleotide phosphate | cytosol | 1.1.1.100 | WP_017298760.1 or WP_017299985.1 or WP_017301352.1 or WP_017301696.1 or WP_017301976.1 | -
3-hydroxyacyl-[acyl-carrier-protein] dehydratase (n-C18:0) | (R)-3-Hydroxyoctadecanoyl-[acyl-carrier protein] → H2O + Trans-octadec-2-enoyl-[acyl-carrier protein] | cytosol | 4.2.1.61 | WP_017300340.1 | -
Enoyl-[acyl-carrier-protein] reductase (NADPH) (n-C18:0) | H+ + Nicotinamide adenine dinucleotide phosphate - reduced + Trans-octadec-2-enoyl-[acyl-carrier protein] → Nicotinamide adenine dinucleotide phosphate + Octadecanoyl-ACP (n-C18:0ACP) | cytosol | 1.3.1.10 | WP_017300760.1 | -
Acyl-[acyl-carrier-protein] synthetase (n-C14:0) | Acyl carrier protein + ATP + Tetradecanoate (n-C14:0) → AMP + Myristoyl-ACP (n-C14:0ACP) + Diphosphate | cytosol | 6.2.1.20 | WP_017300455.1 | -
Acyl-[acyl-carrier-protein] synthetase  (n-C14:1) | Acyl carrier protein + ATP + Tetradecenoate (n-C14:1) → AMP + Diphosphate + Cis-tetradec-7-enoyl-[acyl-carrier protein] (n-C14:1) | cytosol | 6.2.1.20 | WP_017300455.1 | -
3-oxoacyl-[acyl-carrier-protein] synthase (n-C16:1) | H+ + Malonyl-[acyl-carrier protein] + Cis-tetradec-7-enoyl-[acyl-carrier protein] (n-C14:1) → 3-oxo-cis-palm-9-eoyl-[acyl-carrier protein] + Acyl carrier protein + CO2 | cytosol | 2.3.1.41 | WP_017297467.1 or WP_017297741.1 or WP_071527187.1 | -
3-oxoacyl-[acyl-carrier-protein] reductase (n-C16:1) | 3-oxo-cis-palm-9-eoyl-[acyl-carrier protein] + H+ + Nicotinamide adenine dinucleotide phosphate - reduced → (R)-3-hydroxy-cis-palm-9-eoyl-[acyl-carrier protein] + Nicotinamide adenine dinucleotide phosphate | cytosol | 1.1.1.100 | WP_017298760.1 or WP_017299985.1 or WP_017301352.1 or WP_017301696.1 or WP_017301976.1 | -
3-hydroxyacyl-[acyl-carrier-protein] dehydratase (n-C16:1) | (R)-3-hydroxy-cis-palm-9-eoyl-[acyl-carrier protein] → H2O + Trans-3-cis-9-palmitoleoyl-[acyl-carrier protein] | cytosol | 4.2.1.61 | WP_017300340.1 | -
Enoyl-[acyl-carrier-protein] reductase (NADPH) (n-C16:1) | H+ + Nicotinamide adenine dinucleotide phosphate - reduced + Trans-3-cis-9-palmitoleoyl-[acyl-carrier protein] → Cis-hexadec-9-enoyl-[acyl-carrier protein] (n-C16:1) + Nicotinamide adenine dinucleotide phosphate | cytosol | 1.3.1.10 | WP_017300760.1 | -
3-oxoacyl-[acyl-carrier-protein] synthase (n-C18:1) | H+ + Cis-hexadec-9-enoyl-[acyl-carrier protein] (n-C16:1) + Malonyl-[acyl-carrier protein] → 3-oxo-cis-vacc-11-enoyl-[acyl-carrier protein] + Acyl carrier protein + CO2 | cytosol | 2.3.1.179 | WP_017297467.1 or WP_017297741.1 or WP_071527187.1 | -
3-oxoacyl-[acyl-carrier-protein] reductase (n-C18:1) | 3-oxo-cis-vacc-11-enoyl-[acyl-carrier protein] + H+ + Nicotinamide adenine dinucleotide phosphate - reduced → (R)-3-hydroxy-cis-vacc-11-enoyl-[acyl-carrier protein] + Nicotinamide adenine dinucleotide phosphate | cytosol | 1.1.1.100 | WP_017298760.1 or WP_017299985.1 or WP_017301352.1 or WP_017301696.1 or WP_017301976.1 | -
3-hydroxyacyl-[acyl-carrier-protein] dehydratase (n-C18:1) | (R)-3-hydroxy-cis-vacc-11-enoyl-[acyl-carrier protein] → H2O + Trans-3-cis-11-vacceoyl-[acyl-carrier protein] | cytosol | 4.2.1.61 | WP_017300340.1 | -
Enoyl-[acyl-carrier-protein] reductase (NADPH) (n-C18:1) | H+ + Nicotinamide adenine dinucleotide phosphate - reduced + Trans-3-cis-11-vacceoyl-[acyl-carrier protein] → Nicotinamide adenine dinucleotide phosphate + Cis-octadec-11-enoyl-[acyl-carrier protein] (n-C18:1) | cytosol | 1.3.1.10 | WP_017300760.1 | -
Acyl-[acyl-carrier-protein] synthetase  (n-C16:0) | Acyl carrier protein + ATP + Hexadecanoate (n-C16:0) → AMP + Palmitoyl-ACP (n-C16:0ACP) + Diphosphate | cytosol | 6.2.1.20 | WP_017300455.1 | -
Acyl-[acyl-carrier-protein] synthetase  (n-C16:1) | Acyl carrier protein + ATP + Hexadecenoate (n-C16:1) → AMP + Cis-hexadec-9-enoyl-[acyl-carrier protein] (n-C16:1) + Diphosphate | cytosol | - | WP_017300455.1 | -
Acyl-[acyl-carrier-protein] synthetase  (n-C18:1) | Acyl carrier protein + ATP + Octadecenoate (n-C18:1) → AMP + Cis-octadec-11-enoyl-[acyl-carrier protein] (n-C18:1) + Diphosphate | cytosol | - | WP_017300455.1 | -
Acyl-[acyl-carrier-protein] synthetase  (n-C18:0) | Acyl carrier protein + ATP + Octadecanoate (n-C18:0) → AMP + Octadecanoyl-ACP (n-C18:0ACP) + Diphosphate | cytosol | 6.2.1.20 | WP_017300455.1 | -
Acyl-[acyl-carrier-protein] synthetase  (n-C12:0) | Acyl carrier protein + ATP + Dodecanoate (n-C12:0) → AMP + Dodecanoyl-ACP (n-C12:0ACP) + Diphosphate | cytosol | 6.2.1. | WP_017300455.1 | -
Acyl-[acyl-carrier-protein] synthetase  (n-C10:0) | Acyl carrier protein + ATP + Decanoate (n-C10:0) → AMP + Decanoyl-ACP (n-C10:0ACP) + Diphosphate | cytosol | 6.2.1.20 | WP_017300455.1 | -
Acyl-[acyl-carrier-protein] synthetase  (n-C8:0) | Acyl carrier protein + ATP + Octanoate (n-C8:0) → AMP + Octanoyl-ACP (n-C8:0ACP) + Diphosphate | cytosol | 6.2.1. | WP_017300455.1 | -
Trans-2-decenoyl-ACP isomerase | Trans-Dec-2-enoyl-[acyl-carrier protein] ⇌ Cis-dec-3-enoyl-[acyl-carrier protein] (n-C10:1) | cytosol | - | - | -
3-oxoacyl-[acyl-carrier-protein] synthase (n-C12:1) | Cis-dec-3-enoyl-[acyl-carrier protein] (n-C10:1) + H+ + Malonyl-[acyl-carrier protein] → 3-oxo-cis-dodec-5-enoyl-[acyl-carrier protein] + Acyl carrier protein + CO2 | cytosol | 2.3.1.41 | WP_017297467.1 or WP_017297741.1 or WP_071527187.1 | -
3-oxoacyl-[acyl-carrier-protein] reductase (n-C12:1) | 3-oxo-cis-dodec-5-enoyl-[acyl-carrier protein] + H+ + Nicotinamide adenine dinucleotide phosphate - reduced → (R)-3-hydroxy-cis-dodec-5-enoyl-[acyl-carrier protein] + Nicotinamide adenine dinucleotide phosphate | cytosol | 1.1.1.100 | WP_017298760.1 or WP_017299985.1 or WP_017301352.1 or WP_017301696.1 or WP_017301976.1 | -
3-hydroxyacyl-[acyl-carrier-protein] dehydratase (n-C12:1) | (R)-3-hydroxy-cis-dodec-5-enoyl-[acyl-carrier protein] → H2O + Trans-3-cis-5-dodecenoyl-[acyl-carrier protein] | cytosol | 4.2.1.61 | WP_017300340.1 | -
Enoyl-[acyl-carrier-protein] reductase (NADPH) (n-C12:1) | H+ + Nicotinamide adenine dinucleotide phosphate - reduced + Trans-3-cis-5-dodecenoyl-[acyl-carrier protein] → Cis-dodec-5-enoyl-[acyl-carrier protein] (n-C12:1) + Nicotinamide adenine dinucleotide phosphate | cytosol | 1.3.1.10 | WP_017300760.1 | -
3-oxoacyl-[acyl-carrier-protein] synthase (n-C14:1) | Cis-dodec-5-enoyl-[acyl-carrier protein] (n-C12:1) + H+ + Malonyl-[acyl-carrier protein] → 3-oxo-cis-myristol-7-eoyl-[acyl-carrier protein] + Acyl carrier protein + CO2 | cytosol | 2.3.1.41 | WP_017297467.1 or WP_017297741.1 or WP_071527187.1 | -
3-oxoacyl-[acyl-carrier-protein] reductase (n-C14:1) | 3-oxo-cis-myristol-7-eoyl-[acyl-carrier protein] + H+ + Nicotinamide adenine dinucleotide phosphate - reduced → (R)-3-hydroxy-cis-myristol-7-eoyl-[acyl-carrier protein] + Nicotinamide adenine dinucleotide phosphate | cytosol | 1.1.1.100 | WP_017298760.1 or WP_017299985.1 or WP_017301352.1 or WP_017301696.1 or WP_017301976.1 | -
3-hydroxyacyl-[acyl-carrier-protein] dehydratase (n-C14:1) | (R)-3-hydroxy-cis-myristol-7-eoyl-[acyl-carrier protein] → H2O + Trans-3-cis-7-myristoleoyl-[acyl-carrier protein] | cytosol | 4.2.1.61 | WP_017300340.1 | -
Enoyl-[acyl-carrier-protein] reductase (NADPH) (n-C14:1) | H+ + Nicotinamide adenine dinucleotide phosphate - reduced + Trans-3-cis-7-myristoleoyl-[acyl-carrier protein] → Nicotinamide adenine dinucleotide phosphate + Cis-tetradec-7-enoyl-[acyl-carrier protein] (n-C14:1) | cytosol | 1.3.1.10 | WP_017300760.1 | -
D-alanine-D-alanine ligase (reversible) | 2 D-Alanine + ATP ⇌ ADP + D-Alanyl-D-alanine + H+ + Phosphate | cytosol | 6.3.2.4 | WP_017297488.1 | -
UDP-N-acetylmuramoyl-L-alanyl-D-glutamyl-meso-2,6-diaminopimeloyl-D-alanyl-D-alanine synthetase | D-Alanyl-D-alanine + ATP + UDP-N-acetylmuramoyl-L-alanyl-D-gamma-glutamyl-meso-2,6-diaminopimelate → ADP + H+ + Phosphate + UDP-N-acetylmuramoyl-L-alanyl-D-glutamyl-meso-2,6-diaminopimeloyl-D-alanyl-D-alanine | cytosol | 6.3.2.10 | WP_017299180.1 | -
Phospho-N-acetylmuramoyl-pentapeptide-transferase (meso-2,6-diaminopimelate) | Undecaprenyl phosphate + UDP-N-acetylmuramoyl-L-alanyl-D-glutamyl-meso-2,6-diaminopimeloyl-D-alanyl-D-alanine → Undecaprenyl-diphospho-N-acetylmuramoyl-L-alanyl-D-glutamyl-meso-2,6-diaminopimeloyl-D-alanyl-D-alanine + UMP | cytosol | 2.7.8.13 | WP_026072395.1 | -
UDP-N-acetylglucosamine-N-acetylmuramyl-(pentapeptide)pyrophosphoryl-undecaprenol N-acetylglucosamine transferase | UDP-N-acetyl-D-glucosamine + Undecaprenyl-diphospho-N-acetylmuramoyl-L-alanyl-D-glutamyl-meso-2,6-diaminopimeloyl-D-alanyl-D-alanine → H+ + Undecaprenyl-diphospho-N-acetylmuramoyl-(N-acetylglucosamine)-L-ala-D-glu-meso-2,6-diaminopimeloyl-D-ala-D-ala + UDP | cytosol | 2.4.1.227 | WP_083887033.1 | -
Ethanolamine ammonia-lyase | Ethanolamine → Acetaldehyde + Ammonium | cytosol | 4.3.1.7 | - | -
Fatty-acid-CoA thioesterase (decanoate) | Decanoyl-CoA (n-C10:0CoA) + H2O → Coenzyme A + Decanoate (n-C10:0) + H+ | cytosol | 3.1.2.2 | - | -
Fatty-acid-CoA thioesterase (octanoate) | H2O + Octanoyl-CoA (n-C8:0CoA) → Coenzyme A + H+ + Octanoate (n-C8:0) | cytosol | - | - | -
Fatty-acid-CoA ligase (dodecanoate transport via vectoral Co-A coupling) | ATP [cytosol] + Coenzyme A [cytosol] + Dodecanoate (n-C12:0) [periplasm] + H+ [periplasm] → AMP [cytosol] + Dodecanoyl-CoA (n-C12:0CoA) [cytosol] + H+ [cytosol] + Diphosphate [cytosol] | several | - | WP_017302257.1 | -
Fatty-acid-CoA ligase (tetradecanoate transport via vectoral Co-A coupling) | ATP [cytosol] + Coenzyme A [cytosol] + H+ [periplasm] + Tetradecanoate (n-C14:0) [periplasm] → AMP [cytosol] + H+ [cytosol] + Diphosphate [cytosol] + Tetradecanoyl-CoA (n-C14:0CoA) [cytosol] | several | - | WP_017302257.1 | -
Fatty-acid-CoA thioesterase (tetradecanoate) | H2O + Tetradecanoyl-CoA (n-C14:0CoA) → Coenzyme A + H+ + Tetradecanoate (n-C14:0) | cytosol | 3.1.2.2 | - | -
Fatty-acid-CoA ligase (tetradecenoate transport via vectoral Co-A coupling) | ATP [cytosol] + Coenzyme A [cytosol] + H+ [periplasm] + Tetradecenoate (n-C14:1) [periplasm] → AMP [cytosol] + H+ [cytosol] + Diphosphate [cytosol] + Tetradecenoyl-CoA (n-C14:1CoA) [cytosol] | several | - | WP_017302257.1 | -
Fatty-acid-CoA thioesterase (tetradecenoate) | H2O + Tetradecenoyl-CoA (n-C14:1CoA) → Coenzyme A + H+ + Tetradecenoate (n-C14:1) | cytosol | - | - | -
Fatty-acid-CoA ligase (hexadecanoate transport via vectoral Co-A coupling) | ATP [cytosol] + Coenzyme A [cytosol] + H+ [periplasm] + Hexadecanoate (n-C16:0) [periplasm] → AMP [cytosol] + H+ [cytosol] + Palmitoyl-CoA (n-C16:0CoA) [cytosol] + Diphosphate [cytosol] | several | - | WP_017302257.1 | -
Fatty-acid-CoA ligase (hexadecenoate transport via vectoral Co-A coupling) | ATP [cytosol] + Coenzyme A [cytosol] + H+ [periplasm] + Hexadecenoate (n-C16:1) [periplasm] → AMP [cytosol] + H+ [cytosol] + Hexadecenoyl-CoA (n-C16:1CoA) [cytosol] + Diphosphate [cytosol] | several | - | WP_017302257.1 | -
Fatty-acid-CoA thioesterase (hexadecenoate) | H2O + Hexadecenoyl-CoA (n-C16:1CoA) → Coenzyme A + H+ + Hexadecenoate (n-C16:1) | cytosol | - | - | -
Fatty-acid-CoA ligase (octadecanoate transport via vectoral Co-A coupling) | ATP [cytosol] + Coenzyme A [cytosol] + H+ [periplasm] + Octadecanoate (n-C18:0) [periplasm] → AMP [cytosol] + H+ [cytosol] + Diphosphate [cytosol] + Stearoyl-CoA (n-C18:0CoA) [cytosol] | several | - | WP_017302257.1 | -
Fatty-acid-CoA thioesterase (octadecanoate) | H2O + Stearoyl-CoA (n-C18:0CoA) → Coenzyme A + H+ + Octadecanoate (n-C18:0) | cytosol | 3.1.2.2 | - | -
Fatty-acid-CoA ligase (octadecenoate transport via vectoral Co-A coupling) | ATP [cytosol] + Coenzyme A [cytosol] + H+ [periplasm] + Octadecenoate (n-C18:1) [periplasm] → AMP [cytosol] + H+ [cytosol] + Octadecenoyl-CoA (n-C18:1CoA) [cytosol] + Diphosphate [cytosol] | several | - | WP_017302257.1 | -
Fatty-acid-CoA thioesterase (octadecenoate) | H2O + Octadecenoyl-CoA (n-C18:1CoA) → Coenzyme A + H+ + Octadecenoate (n-C18:1) | cytosol | - | - | -
Fatty-acid-CoA ligase (hexanoate transport via vectoral Co-A coupling) | ATP [cytosol] + Coenzyme A [cytosol] + H+ [periplasm] + Hexanoate (n-C6:0) [periplasm] → AMP [cytosol] + H+ [cytosol] + Hexanoyl-CoA (n-C6:0CoA) [cytosol] + Diphosphate [cytosol] | several | - | WP_017302257.1 | -
Glucosamine-1-phosphate N-acetyltransferase | Acetyl-CoA + D-Glucosamine 1-phosphate → N-Acetyl-D-glucosamine 1-phosphate + Coenzyme A + H+ | cytosol | 2.3.1.157 | WP_017298870.1 | -
UDP-N-acetylglucosamine diphosphorylase | N-Acetyl-D-glucosamine 1-phosphate + H+ + UTP → Diphosphate + UDP-N-acetyl-D-glucosamine | cytosol | 2.7.7.23 | WP_017298870.1 | -
UDP-N-acetylglucosamine 1-carboxyvinyltransferase | Phosphoenolpyruvate + UDP-N-acetyl-D-glucosamine → Phosphate + UDP-N-acetyl-3-O-(1-carboxyvinyl)-D-glucosamine | cytosol | 2.5.1.7 | WP_017297832.1 | -
UDP-N-acetylenolpyruvoylglucosamine reductase | H+ + Nicotinamide adenine dinucleotide phosphate - reduced + UDP-N-acetyl-3-O-(1-carboxyvinyl)-D-glucosamine → Nicotinamide adenine dinucleotide phosphate + UDP-N-acetylmuramate | cytosol | 1.3.1.98 | WP_017300381.1 | -
UDP-N-acetylmuramoyl-L-alanine synthetase | L-Alanine + ATP + UDP-N-acetylmuramate → ADP + H+ + Phosphate + UDP-N-acetylmuramoyl-L-alanine | cytosol | 6.3.2.8 | - | -
UDP-N-acetylmuramoyl-L-alanyl-D-glutamate synthetase | ATP + D-Glutamate + UDP-N-acetylmuramoyl-L-alanine → ADP + H+ + Phosphate + UDP-N-acetylmuramoyl-L-alanyl-D-glutamate | cytosol | 6.3.2.9 | WP_017297581.1 | -
UDP-N-acetylmuramoyl-L-alanyl-D-glutamyl-meso-2,6-diaminopimelate synthetase | Meso-2,6-Diaminoheptanedioate + ATP + UDP-N-acetylmuramoyl-L-alanyl-D-glutamate → ADP + H+ + Phosphate + UDP-N-acetylmuramoyl-L-alanyl-D-gamma-glutamyl-meso-2,6-diaminopimelate | cytosol | 6.3.2.13 | WP_017299045.1 or WP_017301142.1 | -
Glutamine-fructose-6-phosphate transaminase | D-Fructose 6-phosphate + L-Glutamine → D-Glucosamine 6-phosphate + L-Glutamate | cytosol | 2.6.1.16 | WP_017297311.1 | -
Phosphoglucosamine mutase | D-Glucosamine 1-phosphate ⇌ D-Glucosamine 6-phosphate | cytosol | 5.4.2.10 | WP_026072264.1 | -
Glutamate racemase | D-Glutamate ⇌ L-Glutamate | cytosol | 5.1.1.3 | WP_040695447.1 | -
Myo-inositol 1-phosphatase | H2O + 1D-myo-Inositol 1-phosphate → Myo-Inositol + Phosphate | cytosol | 3.1.3.25 | WP_017300780.1 or WP_017301121.1 | -
DTDP-4-dehydrorhamnose reductase | DTDP-4-dehydro-6-deoxy-L-mannose + H+ + Nicotinamide adenine dinucleotide phosphate - reduced → DTDP-L-rhamnose + Nicotinamide adenine dinucleotide phosphate | cytosol | 1.1.1.133 | WP_017298032.1 | -
Undecaprenyl-diphosphatase | H2O + Undecaprenyl diphosphate → H+ + Phosphate + Undecaprenyl phosphate | cytosol | - | WP_017300162.1 | -
UDPglucose 6-dehydrogenase | H2O + 2 Nicotinamide adenine dinucleotide + UDPglucose → 3 H+ + 2 Nicotinamide adenine dinucleotide - reduced + UDP-D-glucuronate | cytosol | 1.1.1.22 | WP_026072741.1 | -
GDP-mannose phyrophosphatase | GDP-D-mannose + H2O → GMP + 2 H+ + D-Mannose 1-phosphate | cytosol | 3.6.1.21 | - | -
Mannose-1-phosphate guanylyltransferase (GDP) | GDP + H+ + D-Mannose 1-phosphate → GDP-D-mannose + Phosphate | cytosol | 2.7.7.22 | WP_017300254.1 or WP_017301387.1 | -